1982626.4 (emmamglass/ProbioticsAndWomensHealth): Glucosinolate biosynthesis
Organism: Faecalibacillus intestinalis
6 reactions and 1 gene.
The model file names no subsystems; reactions are grouped by the subsystem or pathway that their identifiers have in BiGG, VMH, KEGG or MetaCyc, so a group may be only a fragment of its pathway.
Gene identifiers with a prefix, such as erm:EYR00_14225, appear to be sequence matches in KEGG and can belong to other species.

reaction | equation | compartment | EC | gene rule | PMID
2-(2'-methylthio)ethylmalate hydroxymutase | 2-(2'-Methylthio)ethylmalate <=> 3-(2'-Methylthio)ethylmalate | cytosol | 5.4.4.- | erm:EYR00_14225 | -
2-(3'-methylthio)heptylmalate hydroxymutase | 2-(7'-Methylthio)heptylmalate <=> 3-(7'-Methylthio)heptylmalate | cytosol | 5.4.4.- | erm:EYR00_14225 | -
2-(3'-methylthio)butylmalate hydroxymutase | 2-(4'-Methylthio)butylmalate <=> 3-(4'-Methylthio)butylmalate | cytosol | 5.4.4.- | erm:EYR00_14225 | -
2-(3'-methylthio)pentylmalate hydroxymutase | 2-(5'-Methylthio)pentylmalate <=> 3-(5'-Methylthio)pentylmalate | cytosol | 5.4.4.- | erm:EYR00_14225 | -
2-(3'-methylthio)hexylmalate hydroxymutase | 2-(6'-Methylthio)hexylmalate <=> 3-(6'-Methylthio)hexylmalate | cytosol | 5.4.4.- | erm:EYR00_14225 | -
2-(3'-methylthio)propylmalate hydroxymutase | 2-(3'-Methylthio)propylmalate <=> 3-(3'-Methylthio)propylmalate | cytosol | 5.4.4.- | erm:EYR00_14225 | -